AGORA2 Eggerthella lenta CC86D54: Purine catabolism
Organism: Eggerthella lenta CC86D54
12 reactions and 20 genes.

reaction | equation | compartment | EC | gene rule | PMID
5aizc decarboxylase | 5-amino-1-(5-phospho-D-ribosyl)imidazole-4-carboxylate + proton => 5-amino-1-(5-phospho-D-ribosyl)imidazole + Carbon dioxide | cytosol | 4.1.1.21 | ((Eggerthella_lenta_CC86D54.CDS.2237_CDS or Eggerthella_lenta_CC86D54.CDS.2237) and unknown gene) or (Eggerthella_lenta_CC86D54.CDS.2237 or Eggerthella_lenta_CC86D54.CDS.2237_CDS) | -
5-Hydroxyisourate amidohydrolase | 5-Hydroxyisourate + Water <=> 5-Hydroxy-2-oxo-4-ureido-2,5-dihydro-1H-imidazole-5-carboxylate + proton | cytosol | - | Eggerthella_lenta_CC86D54.CDS.1132_CDS or Eggerthella_lenta_CC86D54.CDS.1132 | -
adenosine hydrolase | Adenosine + Water => Adenine + D-ribose | cytosol | 3.2.2.8 | Eggerthella_lenta_CC86D54.CDS.1470_CDS or Eggerthella_lenta_CC86D54.CDS.714 or Eggerthella_lenta_CC86D54.CDS.714_CDS or Eggerthella_lenta_CC86D54.CDS.1470 | -
Purine-Nucleoside Phosphorylase (Deoxyadenosine) | 2-deoxyadenosine + hydrogenphosphate <=> 2-Deoxy-D-ribose 1-phosphate + Adenine | cytosol | 2.4.2.1 | Eggerthella_lenta_CC86D54.CDS.2537_CDS or Eggerthella_lenta_CC86D54.CDS.2537 | -
Purine-Nucleoside Phosphorylase (Deoxyguanosine) | Deoxyguanosine + hydrogenphosphate <=> 2-Deoxy-D-ribose 1-phosphate + Guanine | cytosol | 2.4.2.1, 2.4.2.4 | Eggerthella_lenta_CC86D54.CDS.2537_CDS or Eggerthella_lenta_CC86D54.CDS.2537 | -
Purine-Nucleoside Phosphorylase (Deoxyinosine) | Deoxyinosine + hydrogenphosphate <=> 2-Deoxy-D-ribose 1-phosphate + Hypoxanthine | cytosol | 2.4.2.1, 2.4.2.4 | Eggerthella_lenta_CC86D54.CDS.2537 or Eggerthella_lenta_CC86D54.CDS.2537_CDS | -
Purine-Nucleoside Phosphorylase (Inosine) | Inosine + hydrogenphosphate <=> Hypoxanthine + alpha-D-Ribose 1-phosphate | cytosol | 2.4.2.1, 2.4.2.15 | Eggerthella_lenta_CC86D54.CDS.2537_CDS or Eggerthella_lenta_CC86D54.CDS.2537 | -
Purine-Nucleoside Phosphorylase (Guanosine) | Guanosine + hydrogenphosphate <=> Guanine + alpha-D-Ribose 1-phosphate | cytosol | 2.4.2.1, 2.4.2.15 | Eggerthella_lenta_CC86D54.CDS.2537_CDS or Eggerthella_lenta_CC86D54.CDS.2537 | -
5-Nucleotidase (IMP) | Water + IMP => Inosine + hydrogenphosphate | cytosol | 3.1.3.5, 3.1.3.99 | Eggerthella_lenta_CC86D54.CDS.2801_CDS or Eggerthella_lenta_CC86D54.CDS.2801 | -
5-Ureido-4-imidazole carboxylate hydrolase | 5-Ureido-4-imidazole carboxylate + Water + 2 proton <=> 4-Amino-5-imidazolecarboxylic acid + Carbon dioxide + Ammonium | cytosol | - | Eggerthella_lenta_CC86D54.CDS.270_CDS or Eggerthella_lenta_CC86D54.CDS.280_CDS or Eggerthella_lenta_CC86D54.CDS.270 or Eggerthella_lenta_CC86D54.CDS.280 | -
Ureidoglycine aminohydrolase | Water + Ureidoglycine <=> Ammonium + (-)-Ureidoglycolate | cytosol | 3.5.3.26 | Eggerthella_lenta_CC86D54.CDS.280_CDS or Eggerthella_lenta_CC86D54.CDS.270_CDS or Eggerthella_lenta_CC86D54.CDS.280 or Eggerthella_lenta_CC86D54.CDS.270 | -
xanthine phosphoribosyltransferase | 5-Phospho-alpha-D-ribose 1-diphosphate + Xanthine => Diphosphate + Xanthosine 5-phosphate | cytosol | 2.4.2.22, 2.4.2.8 | (Eggerthella_lenta_CC86D54.CDS.2209 or Eggerthella_lenta_CC86D54.CDS.2209_CDS) or (Eggerthella_lenta_CC86D54.CDS.897_CDS or Eggerthella_lenta_CC86D54.CDS.897) | -